UMP biosynthesis via de novo pathway in Bifidobacterium leontopitheci

Class: Pyrimidine metabolism. Proteins placed by automatic annotation (unreviewed entries).

Sub-pathway: (S)-dihydroorotate from bicarbonate
Step 1 of 3: carbamoyl-phosphate synthase (glutamine-hydrolyzing) (EC 6.3.5.5); glutaminase (EC 3.5.1.2). Genes: carA (F7D09_0336, A0A6I1GHN8)
  hydrogencarbonate + L-glutamine + 2 ATP + H2O = carbamoyl phosphate + L-glutamate + 2 ADP + phosphate + 2 H(+) [RHEA:18633]
  L-glutamine + H2O = L-glutamate + NH4(+) [RHEA:15889]
Step 1 of 3: carbamoyl-phosphate synthase (glutamine-hydrolyzing) (EC 6.3.5.5); carbamoyl-phosphate synthase (ammonia) (EC 6.3.4.16). Genes: carB (F7D09_0337, A0A6I1GXJ2)
  hydrogencarbonate + L-glutamine + 2 ATP + H2O = carbamoyl phosphate + L-glutamate + 2 ADP + phosphate + 2 H(+) [RHEA:18633]
  hydrogencarbonate + NH4(+) + 2 ATP = carbamoyl phosphate + 2 ADP + phosphate + 2 H(+) [RHEA:18029]
Step 2 of 3: aspartate carbamoyltransferase (EC 2.1.3.2). Genes: pyrB (F7D09_0761, A0A6I1GGF5)
  carbamoyl phosphate + L-aspartate = N-carbamoyl-L-aspartate + phosphate + H(+) [RHEA:20013]

Sub-pathway: UMP from orotate
Step 1 of 2: orotate phosphoribosyltransferase (EC 2.4.2.10). Genes: pyrE (F7D09_0767, A0A6I1GW19)
  orotidine 5'-phosphate + diphosphate = orotate + 5-phospho-alpha-D-ribose 1-diphosphate [RHEA:10380]
Step 2 of 2: orotidine-5'-phosphate decarboxylase (EC 4.1.1.23). Genes: gmk (F7D09_0338, A0A6I1GK90), pyrF (F7D09_0764, A0A6I1GR91)
  orotidine 5'-phosphate + H(+) = UMP + CO2 [RHEA:11596]

Not placed at a step:
Member. Genes: pyrD (F7D09_0766, A0A6I1GGB7)
  (S)-dihydroorotate + A = orotate + AH2 [RHEA:18073]
